Adenosylcobalamin biosynthesis in Cylindrospermum stagnale PCC 7417

Class: Cofactor biosynthesis. Proteins placed by automatic annotation (unreviewed entries).

Sub-pathway: cob(II)yrinate a,c-diamide from sirohydrochlorin (anaerobic route)
Step 6 of 10: cobalt-precorrin-5B (C(1))-methyltransferase (EC 2.1.1.195). Genes: cbiD (Cylst_2302, K9WYE6)
  Co-precorrin-5B + S-adenosyl-L-methionine = Co-precorrin-6A + S-adenosyl-L-homocysteine [RHEA:26285]
Step 10 of 10: cobyrinate a,c-diamide synthase (glutamine-hydrolyzing) (EC 6.3.5.11). Genes: cbiA (Cylst_4211, K9X117)
  cob(II)yrinate + 2 L-glutamine + 2 ATP + 2 H2O = cob(II)yrinate a,c diamide + 2 L-glutamate + 2 ADP + 2 phosphate + 2 H(+) [RHEA:26289]

Sub-pathway: adenosylcobalamin from cob(II)yrinate a,c-diamide
Step 5 of 7: adenosylcobinamide-phosphate guanylyltransferase (EC 2.7.7.62); adenosylcobinamide kinase (EC 2.7.1.156). Genes: Cylst_1677 (K9WVV3)
  adenosylcob(III)inamide phosphate + GTP + H(+) = adenosylcob(III)inamide-GDP + diphosphate [RHEA:22712]
  adenosylcob(III)inamide + GTP = adenosylcob(III)inamide phosphate + GDP + H(+) [RHEA:15765]
  adenosylcob(III)inamide + ATP = adenosylcob(III)inamide phosphate + ADP + H(+) [RHEA:15769]
Step 7 of 7: adenosylcobinamide-GDP ribazoletransferase (EC 2.7.8.26). Genes: cobS (Cylst_4080, K9X3B0)
  alpha-ribazole 5'-phosphate + adenosylcob(III)inamide-GDP = adenosylcob(III)alamin 5'-phosphate + GMP + H(+) [RHEA:23560]
  alpha-ribazole + adenosylcob(III)inamide-GDP = adenosylcob(III)alamin + GMP + H(+) [RHEA:16049]

Not placed at a step:
Member: threonine-phosphate decarboxylase (EC 4.1.1.81). Genes: Cylst_4337 (K9X2W8)
  O-phospho-L-threonine + H(+) = (R)-1-aminopropan-2-yl phosphate + CO2 [RHEA:11492]
Member: tRNA (guanine(46)-N(7))-methyltransferase (EC 2.1.1.33). Genes: Cylst_5116 (K9X526)
  guanosine(46) in tRNA + S-adenosyl-L-methionine = N(7)-methylguanosine(46) in tRNA + S-adenosyl-L-homocysteine [RHEA:42708]
Other members. Genes: cobD (Cylst_0855, K9WTT1), Cylst_2113 (K9WXV7), Cylst_3295 (K9WZ06), cbiM (Cylst_3802, K9WZX5), Cylst_3296 (K9X048), Cylst_3294 (K9X119), Cylst_3299 (K9X125), Cylst_3335 (K9X168), cbiN (Cylst_3801, K9X1H0), Cylst_4829 (K9X2L3), Cylst_4923 (K9X2V8), cobQ (Cylst_6056, K9X7E6)
